# Riboflavin metabolism - Calditerrivibrio nitroreducens
KEGG pathway cni00740
Organism: Calditerrivibrio nitroreducens (Prokaryotes > Bacteria > Deferribacterota > Calditerrivibrio)
Genes are placed on KEGG's reference pathway by orthology. The organism may not use every step.
Class: Metabolism > Metabolism of cofactors and vitamins

[Riboflavin biosynthesis, plants and bacteria, GTP => riboflavin/FMN/FAD (module M00125, partly present)]
1. GTP => 2,5-Diamino-6-(5-phospho-D-ribosylamino)pyrimidin-4(3H)-one. GTP + 4 H2O <=> Formate + 2,5-Diamino-6-(5-phospho-D-ribosylamino)pyrimidin-4(3H)-one + 2 Orthophosphate (R00425, EC 3.5.4.25). Catalysed by 3,4-dihydroxy 2-butanone 4-phosphate synthase / GTP cyclohydrolase II: GTP cyclohydrolase II (Calni_1658).
2. 2,5-Diamino-6-(5-phospho-D-ribosylamino)pyrimidin-4(3H)-one => 5-Amino-6-(5'-phosphoribosylamino)uracil. 2,5-Diamino-6-(5-phospho-D-ribosylamino)pyrimidin-4(3H)-one + H2O <=> 5-Amino-6-(5'-phosphoribosylamino)uracil + Ammonia (R03459, EC 3.5.4.26). Catalysed by diaminohydroxyphosphoribosylaminopyrimidine deaminase / 5-amino-6-(5-phosphoribosylamino)uracil reductase: Calni_1660.
3. 5-Amino-6-(5'-phosphoribosylamino)uracil => 5-Amino-6-(5'-phospho-D-ribitylamino)uracil. 5-Amino-6-(5'-phospho-D-ribitylamino)uracil + NADP+ <=> 5-Amino-6-(5'-phosphoribosylamino)uracil + NADPH + H+ (R03458, EC 1.1.1.193). Catalysed by diaminohydroxyphosphoribosylaminopyrimidine deaminase / 5-amino-6-(5-phosphoribosylamino)uracil reductase: Calni_1660.
4. 5-Amino-6-(5'-phospho-D-ribitylamino)uracil => 5-Amino-6-(1-D-ribitylamino)uracil. Reaction R07280. No gene is listed for this step.
5. New starting compound: D-Ribulose 5-phosphate => L-3,4-Dihydroxybutan-2-one 4-phosphate. D-Ribulose 5-phosphate <=> L-3,4-Dihydroxybutan-2-one 4-phosphate + Formate (R07281, EC 4.1.99.12). Catalysed by 3,4-dihydroxy 2-butanone 4-phosphate synthase / GTP cyclohydrolase II: GTP cyclohydrolase II.
6. 5-Amino-6-(1-D-ribitylamino)uracil + L-3,4-Dihydroxybutan-2-one 4-phosphate => 6,7-Dimethyl-8-(D-ribityl)lumazine. 5-Amino-6-(1-D-ribitylamino)uracil + L-3,4-Dihydroxybutan-2-one 4-phosphate <=> 6,7-Dimethyl-8-(D-ribityl)lumazine + 2 H2O + Orthophosphate (R04457, EC 2.5.1.78). Catalysed by 6,7-dimethyl-8-ribityllumazine synthase: Calni_1657.
7. 6,7-Dimethyl-8-(D-ribityl)lumazine => Riboflavin. 2 6,7-Dimethyl-8-(D-ribityl)lumazine <=> Riboflavin + 5-Amino-6-(1-D-ribitylamino)uracil (R00066, EC 2.5.1.9). Catalysed by riboflavin synthase: Calni_1659.
8. Riboflavin => FMN. ATP + Riboflavin <=> ADP + FMN (R00549, EC 2.7.1.26). Catalysed by riboflavin kinase / FMN adenylyltransferase: Calni_0475.
9. FMN => FAD. ATP + FMN <=> Diphosphate + FAD (R00161, EC 2.7.7.2). Catalysed by riboflavin kinase / FMN adenylyltransferase: Calni_0475.

[Further reactions]
- Dimethylallyl phosphate + Reduced FMN => Prenylated FMNH2. Dimethylallyl phosphate + Reduced FMN <=> Prenylated FMNH2 + Orthophosphate (R11225, EC 2.5.1.129). Catalysed by flavin prenyltransferase: Calni_1759.
- Dimethylallyl diphosphate => Dimethylallyl phosphate. Dimethylallyl diphosphate + H2O <=> Dimethylallyl phosphate + Orthophosphate (R12896, EC 3.6.1.-). Catalysed by ADP-ribose diphosphatase: Calni_1929.
